Organism: Halorubrum aquaticum. Proteins placed by automatic annotation (unreviewed entries).

Sub-pathway: AMP from ADP
Step 1 of 1: adenylate kinase (EC 2.7.4.3). Genes: adk (SAMN04488066_101317, A0A1I2Z7Z0)
  AMP + ATP = 2 ADP [RHEA:12973]

Pathway: AMP biosynthesis via salvage pathway (purine metabolism) in Halorubrum aquaticum.
